Organism: Rattus norvegicus (translated from human by orthology)
Evidence: text mining, prediction, high-throughput screens or automatic expansion of pathway diagrams; not curated as such by hand

Text-mined or predicted regulation:
- Transcription factors without a cited paper, each regulates transcription of [this gene product]: A0A8I5ZMQ8, Egr1, Ets1, Fos, Tfap2c, Zfp263 [PAZAR, DoRothEA confidence D]; E2f4 [ARACNe-GTEx, PAZAR, DoRothEA confidence D]; Max, Myc, Sin3a [ENCODE-proximal]

Target: Urb2
Identifier: D4AAN0